Organism: Chlamydomonas reinhardtii
Source: MapMan bin assignment (MapMan 3, JGI v5.5)

Genes assigned to this bin (1):
- CHLRE_06g287000v5 (uncharacterized protein)

MapMan bin: development > unspecified;signalling > calcium;lipid metabolism
Parent bin: development > unspecified;signalling
